# Protein modification > lipidation > glycophosphatidylinositol (GPI) anchor addition > GPI pre-assembly > GPI N-acetylglucosamine transferase complex > component PIG-A

Organism: Acer truncatum
Source: MapMan bin assignment (PLAZA 5.0)

Genes assigned to this bin (2):
- Atru.chr3.3576
- Atru.chr3.596

Identifier: 18.3.4.1.1.1
Parent bin: Protein modification > lipidation > glycophosphatidylinositol (GPI) anchor addition > GPI pre-assembly > GPI N-acetylglucosamine transferase complex
